7,8-dihydroneopterin triphosphate biosynthesis in Kluyveromyces dobzhanskii CBS 2104

Class: Cofactor biosynthesis. Proteins placed by automatic annotation (unreviewed entries).

Other members. Genes: KLDO_g278 (A0A0A8KZC6)
